# RANBP3L
Organism: Homo sapiens
Evidence: text mining, prediction, high-throughput screens or automatic expansion of pathway diagrams; not curated as such by hand
Identifier: Q86VV4
Protein name: Ran-binding protein 3-like

Text-mined or predicted regulation:
1. Transcription factors without a cited paper, each regulates transcription of RANBP3L: CEBPA, CTCF, E2F1, EGR1, ESR1, FOXA1, STAT1, TP53 [PAZAR, DoRothEA confidence D]